L-methionine biosynthesis via salvage pathway in Acetilactobacillus jinshanensis

Class: Amino-acid biosynthesis. Proteins placed by automatic annotation (unreviewed entries).

Sub-pathway: S-methyl-5-thio-alpha-D-ribose 1-phosphate from S-methyl-5'-thioadenosine (hydrolase route)
Step 1 of 2: adenosylhomocysteine nucleosidase (EC 3.2.2.9). Genes: ELX58_01800 (A0A4P6ZJQ7)
  5'-deoxyadenosine + H2O = 5-deoxy-D-ribose + adenine [RHEA:29859]
